L-histidine biosynthesis in Methylophilus rhizosphaerae

Class: Amino-acid biosynthesis. Proteins placed by automatic annotation (unreviewed entries).

Sub-pathway: L-histidine from 5-phospho-alpha-D-ribose 1-diphosphate
Step 1 of 9: ATP phosphoribosyltransferase (EC 2.4.2.17). Genes: hisG (SAMN05192566_1943, A0A1G9DS74)
  1-(5-phospho-beta-D-ribosyl)-ATP + diphosphate = 5-phospho-alpha-D-ribose 1-diphosphate + ATP [RHEA:18473]
Step 2 of 9: phosphoribosyl-ATP diphosphatase (EC 3.6.1.31). Genes: hisE (SAMN05192566_1934, A0A1G9DRK2)
  1-(5-phospho-beta-D-ribosyl)-ATP + H2O = 1-(5-phospho-beta-D-ribosyl)-5'-AMP + diphosphate + H(+) [RHEA:22828]
Step 3 of 9: phosphoribosyl-AMP cyclohydrolase (EC 3.5.4.19); phosphoribosyl-ATP diphosphatase (EC 3.6.1.31). Genes: hisI (SAMN05192566_1935, A0A1G9DRR7)
  1-(5-phospho-beta-D-ribosyl)-5'-AMP + H2O = 1-(5-phospho-beta-D-ribosyl)-5-[(5-phospho-beta-D-ribosylamino)methylideneamino]imidazole-4-carboxamide [RHEA:20049]
  1-(5-phospho-beta-D-ribosyl)-ATP + H2O = 1-(5-phospho-beta-D-ribosyl)-5'-AMP + diphosphate + H(+) [RHEA:22828]
Step 4 of 9: 1-(5-phosphoribosyl)-5-[(5-phosphoribosylamino)methylideneamino]imidazole-4-carboxamide isomerase (EC 5.3.1.16). Genes: hisA (SAMN05192566_1937, A0A1G9DRX8)
  1-(5-phospho-beta-D-ribosyl)-5-[(5-phospho-beta-D-ribosylamino)methylideneamino]imidazole-4-carboxamide = 5-[(5-phospho-1-deoxy-D-ribulos-1-ylimino)methylamino]-1-(5-phospho-beta-D-ribosyl)imidazole-4-carboxamide [RHEA:15469]
Step 5 of 9: imidazole glycerol-phosphate synthase (EC 4.3.2.10). Genes: hisF (SAMN05192566_1936, A0A1G9DRT0)
  5-[(5-phospho-1-deoxy-D-ribulos-1-ylimino)methylamino]-1-(5-phospho-beta-D-ribosyl)imidazole-4-carboxamide + L-glutamine = D-erythro-1-(imidazol-4-yl)glycerol 3-phosphate + 5-amino-1-(5-phospho-beta-D-ribosyl)imidazole-4-carboxamide + L-glutamate + H(+) [RHEA:24793]
Step 5 of 9: imidazole glycerol-phosphate synthase (EC 4.3.2.10); glutaminase (EC 3.5.1.2). Genes: hisH (SAMN05192566_1938, A0A1G9DRW8)
  5-[(5-phospho-1-deoxy-D-ribulos-1-ylimino)methylamino]-1-(5-phospho-beta-D-ribosyl)imidazole-4-carboxamide + L-glutamine = D-erythro-1-(imidazol-4-yl)glycerol 3-phosphate + 5-amino-1-(5-phospho-beta-D-ribosyl)imidazole-4-carboxamide + L-glutamate + H(+) [RHEA:24793]
  L-glutamine + H2O = L-glutamate + NH4(+) [RHEA:15889]
Step 6 of 9: imidazoleglycerol-phosphate dehydratase (EC 4.2.1.19). Genes: hisB (SAMN05192566_1939, A0A1G9DRY2)
  D-erythro-1-(imidazol-4-yl)glycerol 3-phosphate = 3-(imidazol-4-yl)-2-oxopropyl phosphate + H2O [RHEA:11040]
Step 7 of 9: histidinol-phosphate transaminase (EC 2.6.1.9). Genes: hisC (SAMN05192566_0054, A0A1G8Z2T8), hisC (SAMN05192566_1941, A0A1G9DRW3)
  L-histidinol phosphate + 2-oxoglutarate = 3-(imidazol-4-yl)-2-oxopropyl phosphate + L-glutamate [RHEA:23744]
Step 9 of 9: histidinol dehydrogenase (EC 1.1.1.23). Genes: hisD (SAMN05192566_1942, A0A1G9DS35)
  L-histidinol + 2 NAD(+) + H2O = L-histidine + 2 NADH + 3 H(+) [RHEA:20641]

Not placed at a step:
Other members. Genes: hisZ (SAMN05192566_0913, A0A1G9B062)
